Organism: Neorhizobium alkalisoli. Proteins placed by automatic annotation (unreviewed entries).

Sub-pathway: 3-deoxy-D-manno-octulosonate from D-ribulose 5-phosphate
Step 2 of 3: 3-deoxy-8-phosphooctulonate synthase (EC 2.5.1.55). Genes: kdsA (FHW37_107199, A0A561QHL4)
  D-arabinose 5-phosphate + phosphoenolpyruvate + H2O = 3-deoxy-alpha-D-manno-2-octulosonate-8-phosphate + phosphate [RHEA:14053]

Pathway: 3-deoxy-D-manno-octulosonate biosynthesis (carbohydrate biosynthesis) in Neorhizobium alkalisoli.
